Organism: Panicum hallii
Source: MapMan bin assignment (PLAZA 5.0)

Large subunit (1):
Pahal.5G273300

Small subunit (1):
Pahal.1G366200

MapMan bin: Nucleotide metabolism > pyrimidines > de novo biosynthesis > carbamoyl phosphate synthetase heterodimer
Identifier: 6.2.1.1
Parent bin: Nucleotide metabolism > pyrimidines > de novo biosynthesis
Child terms with annotated genes: Nucleotide metabolism > pyrimidines > de novo biosynthesis > carbamoyl phosphate synthetase heterodimer > large subunit (1); Nucleotide metabolism > pyrimidines > de novo biosynthesis > carbamoyl phosphate synthetase heterodimer > small subunit (1)
